Cysteine biosynthesis I

Organism: Cucumis sativus
Source: Plant Reactome R-CSA-1119331; GO: L-cysteine biosynthetic process (GO:0019344)

Inferred computationally, by protein orthology, from the curated rice pathway; names of forms and residue numbers follow that pathway's proteins.

Part of: Amino acid biosynthesis

Steps in order:

Reaction 1: Serine O-acetyltransferase
L-Ser + Ac-CoA → OAcSer + CoA-SH
Location: cytosol
Enzyme or catalyst: Serine O-acetyltransferase, L-serine O-acetyltransferase activity (EC 2.3.1.30)
Where:
  L-Ser = L-serine zwitterion
  Ac-CoA = acetyl-CoA(4-)
  OAcSer = O-acetyl-L-serine
  CoA-SH = coenzyme A(4-)
  Serine O-acetyltransferase = any of Csa_2G298310, LOC101214370, Csa_3G769110
Followed by: step 2

Reaction 2: Cysteine synthase
OAcSer + H2S → L-Cys + CH3COO-
Location: cytosol
Enzyme or catalyst: Cysteine synthase, cysteine synthase activity (EC 2.5.1.47)
Where:
  H2S = hydrosulfide
  L-Cys = L-cysteine zwitterion
  CH3COO- = acetic acid
  Cysteine synthase = any of LOC101218606, LOC101216623

Genes (5): Csa_2G298310, Csa_3G769110, LOC101214370, LOC101216623, LOC101218606